TWIK-related spinal cord K+ channel (TRESK)

Organism: Xenopus tropicalis
Source: Reactome R-XTR-1299344; GO: potassium ion transmembrane transport (GO:0071805)

Inferred computationally, by protein orthology, from the curated human pathway; names of forms and residue numbers follow that pathway's proteins.

Part of: Tandem pore domain potassium channels

Evidence (PubMed): 20215114

Steps:

Step 1. Activation of TRESK
Inputs: K+ [cytosol]
Outputs: K+ [extracellular region]
Catalyst: TRESK homodimer [plasma membrane], potassium channel activity
Where:
  TRESK homodimer = complex of 2 KCNK18
Evidence (PubMed): 20871611

Members (1): kcnk18